Organism: Pseudomonas cavernicola. Proteins placed by automatic annotation (unreviewed entries).

Sub-pathway: thiamine phosphate from 4-amino-2-methyl-5-diphosphomethylpyrimidine and 4-methyl-5-(2-phosphoethyl)-thiazole
Step 1 of 1: thiamine phosphate synthase (EC 2.5.1.3). Genes: thiE (D3879_01885, A0A418XPB7)
  2-(2-carboxy-4-methylthiazol-5-yl)ethyl phosphate + 4-amino-2-methyl-5-(diphosphooxymethyl)pyrimidine + 2 H(+) = thiamine phosphate + CO2 + diphosphate [RHEA:47848]
  4-methyl-5-(2-phosphooxyethyl)-thiazole + 4-amino-2-methyl-5-(diphosphooxymethyl)pyrimidine + H(+) = thiamine phosphate + diphosphate [RHEA:22328]
  2-[(2R,5Z)-2-carboxy-4-methylthiazol-5(2H)-ylidene]ethyl phosphate + 4-amino-2-methyl-5-(diphosphooxymethyl)pyrimidine + 2 H(+) = thiamine phosphate + CO2 + diphosphate [RHEA:47844]

Sub-pathway: thiamine diphosphate from thiamine phosphate
Step 1 of 1: thiamine-phosphate kinase (EC 2.7.4.16). Genes: thiL (D3879_02240, A0A418XI68)
  thiamine phosphate + ATP = thiamine diphosphate + ADP [RHEA:15913]

Not placed at a step:
Member: tRNA uracil 4-sulfurtransferase (EC 2.8.1.4). Genes: thiI (D3879_07355, A0A418XKR6)
  [ThiI sulfur-carrier protein]-S-sulfanyl-L-cysteine + a uridine in tRNA + 2 reduced [2Fe-2S]-[ferredoxin] + ATP + H(+) = [ThiI sulfur-carrier protein]-L-cysteine + a 4-thiouridine in tRNA + 2 oxidized [2Fe-2S]-[ferredoxin] + AMP + diphosphate [RHEA:24176]
  [ThiS sulfur-carrier protein]-C-terminal Gly-Gly-AMP + S-sulfanyl-L-cysteinyl-[cysteine desulfurase] + AH2 = [ThiS sulfur-carrier protein]-C-terminal-Gly-aminoethanethioate + L-cysteinyl-[cysteine desulfurase] + A + AMP + 2 H(+) [RHEA:43340]
Member: phosphomethylpyrimidine synthase (EC 4.1.99.17). Genes: thiC (D3879_08080, A0A418XL81)
  5-amino-1-(5-phospho-beta-D-ribosyl)imidazole + S-adenosyl-L-methionine = 4-amino-2-methyl-5-(phosphooxymethyl)pyrimidine + CO + 5'-deoxyadenosine + formate + L-methionine + 3 H(+) [RHEA:24840]
Member: thiazole synthase (EC 2.8.1.10). Genes: thiG (D3879_04125, A0A418XJ79)
  [ThiS sulfur-carrier protein]-C-terminal-Gly-aminoethanethioate + 2-iminoacetate + 1-deoxy-D-xylulose 5-phosphate = [ThiS sulfur-carrier protein]-C-terminal Gly-Gly + 2-[(2R,5Z)-2-carboxy-4-methylthiazol-5(2H)-ylidene]ethyl phosphate + 2 H2O + H(+) [RHEA:26297]
Other members. Genes: thiO (D3879_01195, A0A418XHL7), D3879_01880 (A0A418XHZ5)

Pathway: thiamine diphosphate biosynthesis (cofactor biosynthesis) in Pseudomonas cavernicola.
